One carbon pool by folate in Candidatus Kinetoplastidibacterium stringomonadis TCC290E
Subsystem of KBase model GCF_000340865.1, a genome-scale metabolic model of Candidatus Kinetoplastidibacterium stringomonadis TCC290E. It holds 6 reactions and 3 genes.
The model file names no subsystems; reactions are grouped by the subsystem or pathway that their identifiers have in BiGG, VMH, KEGG or MetaCyc, so a group may be only a fragment of its pathway.

reaction | equation | compartment | EC | gene rule | PMID
5,10-methylenetetrahydrofolate:NADP+ oxidoreductase | NADP + 5-10-Methylenetetrahydrofolate <=> NADPH + 5-10-Methenyltetrahydrofolate | cytosol | 1.5.1.5 | CONE_RS01520 | -
5,10-Methenyltetrahydrofolate 5-hydrolase(decyclizing) | H2O + 5-10-Methenyltetrahydrofolate <=> H+ + 10-Formyltetrahydrofolate | cytosol | 3.5.4.9 | CONE_RS01520 | -
5-Formyltetrahydrofolate cyclo-ligase (ADP-forming) | ATP + 5-Formyltetrahydrofolate => ADP + Phosphate + 5-10-Methenyltetrahydrofolate | cytosol | 6.3.3.2 | CONE_RS03355 | -
5,6,7,8-Tetrahydrofolate:NADP+ oxidoreductase | NADP + Tetrahydrofolate <=> NADPH + H+ + Dihydrofolate | cytosol | 1.5.1.3 | CONE_RS00455 | -
Dihydrofolate:NADP+ oxidoreductase | NADP + Dihydrofolate <=> NADPH + H+ + Folate | cytosol | 1.5.1.3 | CONE_RS00455 | -
5-methyltetrahydrofolate:NADP+ oxidoreductase | NADPH + H+ + 5-10-Methylenetetrahydrofolate => NADP + 5-Methyltetrahydrofolate | cytosol | 1.5.1.20 | - | -

Genes: CONE_RS01520, CONE_RS03355, CONE_RS00455